Organism: Homo sapiens
Evidence: text mining, prediction, high-throughput screens or automatic expansion of pathway diagrams; not curated as such by hand

Text-mined or predicted regulation:
ESR1 (Estrogen receptor) induces transcription of [this gene product] [ExTRI, PAZAR, DoRothEA confidence D; PMID 16352595, 19435816]
DDIT3 (DNA damage-inducible transcript 3 protein) induces transcription of [this gene product] [ExTRI; PMID 23514618]
DDIT3 (DDIT3 upstream open reading frame protein) induces transcription of [this gene product] [ExTRI; PMID 23514618]
NCOA1 (Nuclear receptor coactivator 1) induces transcription of [this gene product] [ExTRI, ReMap, DoRothEA confidence D; PMID 16352595]
NCOR2 (Nuclear receptor corepressor 2) induces transcription of [this gene product] [ExTRI; PMID 23690919]
NFKB1 complex induces transcription of [this gene product] [ExTRI; PMID 20007970]
NFKB1+NFKB2 complex induces transcription of [this gene product] [ExTRI; PMID 20007970]
NFKB1+REL complex induces transcription of [this gene product] [ExTRI; PMID 20007970]
NFKB1+RELA complex induces transcription of [this gene product] [ExTRI; PMID 20007970]
NFKB1+RELB complex induces transcription of [this gene product] [ExTRI; PMID 20007970]
NFKB2 complex induces transcription of [this gene product] [ExTRI; PMID 20007970]
NFKB2+REL complex induces transcription of [this gene product] [ExTRI; PMID 20007970]
NFKB2+RELA complex induces transcription of [this gene product] [ExTRI; PMID 20007970]
NFKB2+RELB complex induces transcription of [this gene product] [ExTRI; PMID 20007970]
NR4A1 (Nuclear receptor subfamily 4immunitygroup A member 1) induces transcription of [this gene product] [ExTRI; PMID 16352595]
REL complex induces transcription of [this gene product] [ExTRI; PMID 20007970]
RELA complex induces transcription of [this gene product] [ExTRI; PMID 20007970]
RELA+RELB complex induces transcription of [this gene product] [ExTRI; PMID 20007970]
RELB complex induces transcription of [this gene product] [ExTRI; PMID 20007970]
REL+RELA complex induces transcription of [this gene product] [ExTRI; PMID 20007970]
REL+RELB complex induces transcription of [this gene product] [ExTRI; PMID 20007970]
Transcription factors without a cited paper, each regulates transcription of [this gene product]: BATF, BCL11A, EP300, IRF4, MEF2A, POU2F2 [ENCODE-distal]; CEBPA, E2F4, EGR1, EPAS1, ETS1, FOS, FOXA1, GATA2, GATA3, HNF4A, MITF, SPI1, STAT1, TFAP2C [PAZAR, DoRothEA confidence D]; CTCF, ZNF263 [ENCODE-proximal, PAZAR, DoRothEA confidence D]; E2F1, MYC [ENCODE-proximal]; HBP1 [ARACNe-GTEx, ReMap, DoRothEA confidence C]; KMT2A, NCOA2, NCOA3, NFYA, NFYB, TFAP2A, TGIF2, ZBTB33, ZNF766 [ReMap, DoRothEA confidence D]; NR5A2 [JASPAR, ReMap, DoRothEA confidence C]

Target: PPM1D
Identifier: O15297
Protein name: Protein phosphatase 1D